EMBL GEMs Actinoplanes utahensis NRRL 12052: Starch and sucrose metabolism
Organism: Actinoplanes utahensis NRRL 12052
3 reactions and 5 genes.
The model file names no subsystems; reactions are grouped by the subsystem or pathway that their identifiers have in BiGG, VMH, KEGG or MetaCyc, so a group may be only a fragment of its pathway.

- H2O + Cellobiose → 2 D-Glucose in the cytosol. Beta-glucosidase (EC 3.2.1.74), encoded by WP_043521627.1 or WP_083998490.1.
- H2O + Maltose → 2 D-Glucose in the cytosol. Alpha glucosidase (EC 3.2.1.20), encoded by WP_043523008.1 or WP_043529806.1.
- Maltose + Phosphate → D-Glucose + Beta D Glucose 1 phosphate in the cytosol. Maltose phosphorylase (EC 2.4.1.8), encoded by WP_043522650.1.